Urea degradation in Streptomyces glebosus

Class: Nitrogen metabolism. Proteins placed by automatic annotation (unreviewed entries).

Sub-pathway: CO(2) and NH(3) from urea (urease route)
Step 1 of 1: urease (EC 3.5.1.5). Genes: ureA (Sgleb_04240, A0A640SM71), ureB (Sgleb_04230, A0A640SQK7), ureC1 (Sgleb_04220, A0A640SSA5), ureAB (Sgleb_22030, A0A640SVQ5), ureC2 (Sgleb_22020, A0A640SXK6)
  urea + 2 H2O + H(+) = hydrogencarbonate + 2 NH4(+) [RHEA:20557]
